Transport, Outer Membrane in Idiomarina atlantica MCCC 1A10513
Subsystem of EMBL GEMs Idiomarina atlantica MCCC 1A10513, a genome-scale metabolic model of Idiomarina atlantica MCCC 1A10513. It holds 20 reactions and 15 genes.
The model file names no subsystems; reactions are grouped by the subsystem or pathway that their identifiers have in BiGG, VMH, KEGG or MetaCyc, so a group may be only a fragment of its pathway.

1. 3,4DHBZt2
   3,4-Dihydroxybenzoate [extracellular space] <=> 3,4-Dihydroxybenzoate [periplasm]
   Genes: WP_034732991.1

2. 3-methylbutanoic acid transport via diffusion (extracellular to periplasm)
   3-Methylbutanoic acid [extracellular space] <=> 3-Methylbutanoic acid [periplasm]
   Genes: WP_034733551.1

3. Adenosine transport via diffusion (extracellular to periplasm)
   Adenosine [extracellular space] <=> Adenosine [periplasm]

4. Arsenate transporter (extracellular to periplasm)
   Arsenate [extracellular space] <=> Arsenate [periplasm]
   Genes: WP_034733551.1

5. Chloramphenicol transport via TolC system
   Chloramphenicol [periplasm] + H+ [periplasm] => H+ [cytosol] + Chloramphenicol [extracellular space]
   Genes: WP_034729557.1 and WP_034729560.1 and WP_034732200.1

6. Doxorubicin transport via TolC system
   Doxorubicin [periplasm] + H+ [periplasm] => H+ [cytosol] + Doxorubicin [extracellular space]
   Genes: WP_034729557.1 and WP_034729560.1 and WP_034732200.1

7. Fe-enterobactin transport via ton system (extracellular)
   Fe-enterobactin [extracellular space] + H+ [periplasm] => H+ [cytosol] + Fe-enterobactin [periplasm]
   Genes: (WP_034732455.1 and WP_034732902.1 and WP_034733308.1) or (WP_034733257.1 and WP_034733308.1 and WP_034733811.1 and WP_081909753.1)

8. Ferrioxamine E fe transport via diffusion extracellular to periplasm
   Ferrioxamine-E-fe [extracellular space] <=> Ferrioxamine-E-fe [periplasm]

9. Fusidic acid transport via TolC system
   Fusidic acid [periplasm] + H+ [periplasm] => H+ [cytosol] + Fusidic acid [extracellular space]
   Genes: WP_034729557.1 and WP_034729560.1 and WP_034732200.1

10. Guanine transport via diffusion (extracellular to periplasm)
   Guanine [extracellular space] <=> Guanine [periplasm]
   Genes: WP_034733551.1

11. 4-hydroxyphenylacetate transport via diffusion (extracellular to periplasm)
   4-Hydroxyphenylacetate [extracellular space] <=> 4-Hydroxyphenylacetate [periplasm]
   Genes: WP_034732900.1

12. Minocycline transport via TolC system
   H+ [periplasm] + Minocycline [periplasm] => H+ [cytosol] + Minocycline [extracellular space]
   Genes: WP_034729557.1 and WP_034729560.1 and WP_034732200.1

13. Salmochelin S4 Fe III transport via ton system extracellular
   H+ [periplasm] + Salmochelin-S4-Fe-III [extracellular space] => H+ [cytosol] + Salmochelin-S4-Fe-III [periplasm]
   Genes: (WP_034729779.1 and WP_034733257.1 and WP_034733308.1 and WP_081909753.1) or (WP_034733257.1 and WP_034733295.1 and WP_034733308.1 and WP_081909753.1) or (WP_034733257.1 and WP_034733308.1 and WP_034733811.1 and WP_081909753.1) or (WP_034733257.1 and WP_034733308.1 and WP_081909753.1 and WP_081909807.1)

14. Toluene  outer membrane porin transport
   Toluene [extracellular space] <=> Toluene [periplasm]
   Genes: WP_034733551.1

15. Tetracycline transport via TolC system
   H+ [periplasm] + Tetracycline [periplasm] => H+ [cytosol] + Tetracycline [extracellular space]
   Genes: WP_034729557.1 and WP_034729560.1 and WP_034732200.1

16. Uridine transport via diffusion (extracellular to periplasm)
   Uridine [extracellular space] <=> Uridine [periplasm]

17. Novobiocin transport via diffusion (extracellular to periplasm)
   Novobiocin [extracellular space] <=> Novobiocin [periplasm]
   Genes: none (spontaneous)

18. Novobiocin transport via TolC system
   H+ [periplasm] + Novobiocin [periplasm] => H+ [cytosol] + Novobiocin [extracellular space]
   Genes: WP_034729557.1 and WP_034729560.1 and WP_034732200.1

19. Rifampin transport via diffusion (extracellular to periplasm)
   Rifampin [extracellular space] <=> Rifampin [periplasm]
   Genes: none (spontaneous)

20. Rifampin transport via TolC system
   H+ [periplasm] + Rifampin [periplasm] => H+ [cytosol] + Rifampin [extracellular space]
   Genes: WP_034729557.1 and WP_034729560.1 and WP_034732200.1